Organism: Oryza sativa Japonica Group
Source: PlantRegMap
Method: promoter motif matches that lie in conserved elements or pass the FunTFBS conservation filter

Targets with a functional binding site (FunTFBS) (37):
LOC_Os11g32780, LOC_Os10g29750, LOC_Os05g10330, LOC_Os02g56860, LOC_Os12g03690, LOC_Os11g31420, LOC_Os03g22170, LOC_Os07g07340, LOC_Os10g12300, LOC_Os04g59420, LOC_Os02g54570, LOC_Os11g11660, LOC_Os04g39060, LOC_Os08g25690, LOC_Os05g34830, LOC_Os11g11460, LOC_Os07g14580, LOC_Os01g04020, LOC_Os03g04080, LOC_Os02g40090, LOC_Os03g26630, LOC_Os01g25540, LOC_Os03g53280, LOC_Os10g39680, LOC_Os10g39930,
LOC_Os01g27710, LOC_Os03g56970, LOC_Os02g41570, LOC_Os05g15360, LOC_Os01g06454, LOC_Os01g06460, LOC_Os10g39489, LOC_Os03g56960, LOC_Os03g51590, LOC_Os09g34910, LOC_Os05g02760, LOC_Os04g57710

Targets with a motif in a conserved element (142):
LOC_Os06g17285, LOC_Os04g48510, LOC_Os02g15130, LOC_Os01g20800, LOC_Os05g09520, LOC_Os11g13710, LOC_Os08g03579, LOC_Os02g33500, LOC_Os09g29940, LOC_Os06g39260, LOC_Os02g33680, LOC_Os12g39200, LOC_Os01g70390, LOC_Os05g37140, LOC_Os05g02230, LOC_Os03g61360, LOC_Os03g07560, LOC_Os04g33115, LOC_Os02g45670, LOC_Os02g53330, LOC_Os02g45450, LOC_Os07g42420, LOC_Os08g27010, LOC_Os03g15200, LOC_Os01g60480,
LOC_Os03g16700, LOC_Os05g33810, LOC_Os10g22700, LOC_Os02g38130, LOC_Os08g01100, LOC_Os03g13140, LOC_Os09g19850, LOC_Os04g56590, LOC_Os08g40860, LOC_Os12g27050, LOC_Os04g26890, LOC_Os01g46410, LOC_Os10g40820, LOC_Os04g47140, LOC_Os01g20980, LOC_Os10g39530, LOC_Os12g18770, LOC_Os05g51680, LOC_Os12g09020, LOC_Os09g28420, LOC_Os03g12370, LOC_Os03g11990, LOC_Os05g33320, LOC_Os05g49010, LOC_Os05g33110,
LOC_Os03g18310, LOC_Os01g59720, LOC_Os07g46410, LOC_Os06g12200, LOC_Os06g11710, LOC_Os12g37419, LOC_Os04g38980, LOC_Os03g02800, LOC_Os06g21180, LOC_Os02g32540, LOC_Os01g65920, LOC_Os03g15190, LOC_Os02g44820, LOC_Os05g49840, LOC_Os04g57160, LOC_Os03g56640, LOC_Os07g39620, LOC_Os01g03660, LOC_Os05g32390, LOC_Os01g68610, LOC_Os01g67870, LOC_Os04g52870, LOC_Os03g48660, LOC_Os11g39270, LOC_Os01g59080,
LOC_Os10g37670, LOC_Os03g21620, LOC_Os09g37760, LOC_Os02g51740, LOC_Os05g31160, LOC_Os02g48130, LOC_Os06g11450, LOC_Os12g35550, LOC_Os01g59120, LOC_Os07g38130, LOC_Os09g29070, LOC_Os06g12660, LOC_Os02g04610, LOC_Os03g58470, LOC_Os02g38140, LOC_Os05g05480, LOC_Os07g36240, LOC_Os06g33460, LOC_Os03g49600, LOC_Os02g46690, LOC_Os05g31280, LOC_Os03g16410, LOC_Os05g04870, LOC_Os03g57340, LOC_Os12g13170,
LOC_Os02g48122, LOC_Os06g39660, LOC_Os03g13480, LOC_Os01g16110, LOC_Os06g20870, LOC_Os04g42720, LOC_Os02g31160, LOC_Os01g69100, LOC_Os06g07570, LOC_Os12g18410, LOC_Os01g28680, LOC_Os01g25520, LOC_Os03g18120, LOC_Os08g44950, LOC_Os02g44480, LOC_Os04g33110, LOC_Os11g11180, LOC_Os03g58920, LOC_Os02g53340, LOC_Os06g45220, LOC_Os08g18060, LOC_Os09g29680, LOC_Os05g02780, LOC_Os04g55930, LOC_Os08g31940,
LOC_Os11g23030, LOC_Os01g46600, LOC_Os06g41300, LOC_Os04g35410, LOC_Os06g05860, LOC_Os12g06060, LOC_Os09g27980, LOC_Os01g68830, LOC_Os10g35444, LOC_Os03g10780, LOC_Os11g35890, LOC_Os02g07260, LOC_Os06g14470, LOC_Os02g54830, LOC_Os04g45360, LOC_Os01g51230, LOC_Os09g28354

Regulon: LOC_Os11g45530 targets
Family: FAR1
